cystathioninuria pathway
Ictidomys tridecemlineatus, Rat Genome Database Pathway Ontology annotations

An autosomal recessive condition resulting from alterations in the transsulfuration pathway of homocysteine metabolism.

Identifier: PW:0002561
Synonyms: cystathionase deficiency pathway; cystathione gamma-lyase deficiency syndrome pathway; gamma-cystathionase deficiency pathway
Parent terms: is a hyperhomocysteinemia pathway
Evidence codes: ISO sequence orthology

Genes annotated directly (2):
- Cbs (cystathionine beta-synthase): ISO from SMPDB
- Cth (cystathionine gamma-lyase): ISO from SMPDB
